Pyruvate fermentation to lactate in Pavo cristatus

Class: Fermentation. Proteins placed by automatic annotation (unreviewed entries).

Sub-pathway: (S)-lactate from pyruvate
Step 1 of 1: L-lactate dehydrogenase (EC 1.1.1.27). Genes: ENSPSTG00000001314.1 (A0A8C9EJS4)
  (S)-lactate + NAD(+) = pyruvate + NADH + H(+) [RHEA:23444]
